Homologous recombination - Porphyrobacter sp. LM 6
KEGG pathway porl03440
Organism: Porphyrobacter sp. LM 6 (Prokaryotes > Bacteria > Alphaproteobacteria > Porphyrobacter)
Genes are placed on KEGG's reference pathway by orthology. The organism may not use every step.
Class: Genetic Information Processing > Replication and repair

Genes
  BG023_111812: exonuclease RecJ [K07462; EC 3.1.-.-]
  BG023_112861: single-strand binding protein [K03111]
  BG023_112463: DNA replication and repair protein RecF [K03629]
  BG023_112323: DNA replication and repair protein RecO [K03584]
  BG023_111346: DNA replication and repair protein RecR [K06187]
  BG023_112225: recombination protein RecA [K03553]
  BG023_11126: DNA polymerase I [K02335; EC 2.7.7.7]
  BG023_11789: Holliday junction DNA helicase subunit RuvA [K03550]
  BG023_11791: Holliday junction DNA helicase subunit RuvB [K03551; EC 5.6.2.4]
  BG023_1187: Holliday junction endonuclease RuvC [K01159; EC 3.1.21.10]
  BG023_111753: ATP-dependent DNA helicase RecG [K03655; EC 5.6.2.4]
  BG023_112087: DNA polymerase III, alpha subunit [K02337; EC 2.7.7.7]
  BG023_112140: DNA polymerase III, beta subunit [K02338; EC 2.7.7.7]
  BG023_111561: DNA polymerase-3 subunit gamma/tau [K02343; EC 2.7.7.7]
  BG023_11560: DNA polymerase III, delta subunit [K02340; EC 2.7.7.7]
  BG023_111954: DNA polymerase III, delta prime subunit [K02341; EC 2.7.7.7]
  BG023_11423: DNA polymerase-3 subunit epsilon [K02342; EC 2.7.7.7]
  BG023_112438: DNA polymerase III, chi subunit [K02339; EC 2.7.7.7]
  BG023_112406: replication restart DNA helicase PriA [K04066; EC 5.6.2.4]
